# Sphingolipid metabolism - Plasmodium knowlesi
KEGG pathway pkn00600
Organism: Plasmodium knowlesi (Eukaryotes > Protists > Alveolates > Apicomplexans)
Genes are placed on KEGG's reference pathway by orthology. The organism may not use every step.
Class: Metabolism > Lipid metabolism

[Reactions]
3-Dehydrosphinganine => Sphinganine. Sphinganine + NADP+ <=> 3-Dehydrosphinganine + NADPH + H+ (R02978, EC 1.1.1.102). Catalysed by 3-dehydrosphinganine reductase: PKNH_0307600 (7318905).
N-Acylsphingosine => Ceramide phosphoethanolamine. Phosphatidylethanolamine + N-Acylsphingosine <=> Ceramide phosphoethanolamine + 1,2-Diacyl-sn-glycerol (R13541, EC 2.7.8.48). Catalysed by ceramide phosphoethanolamine synthase / phosphatidylethanolamine phospholipase C: PKNH_1125200 (7321544).
